# Pantothenate and CoA biosynthesis - Streptomyces longhuiensis
KEGG pathway slon00770
Organism: Streptomyces longhuiensis (Prokaryotes > Bacteria > Actinomycetota > Streptomyces)
Derived from the reference map by orthology, which does not show that the pathway is active here.
Class: Metabolism > Metabolism of cofactors and vitamins

Coenzyme A biosynthesis, pantothenate => CoA (module M00120, complete in this genome)
Step 1: Pantothenate => D-4'-Phosphopantothenate. ATP + Pantothenate <=> ADP + D-4'-Phosphopantothenate (R03018, EC 2.7.1.33). Catalysed by type I pantothenate kinase: coaA (LGI35_26585); type III pantothenate kinase: LGI35_25205.
Step 2: D-4'-Phosphopantothenate => (R)-4'-Phosphopantothenoyl-L-cysteine. CTP + D-4'-Phosphopantothenate + L-Cysteine <=> CMP + Diphosphate + (R)-4'-Phosphopantothenoyl-L-cysteine (R04231, EC 6.3.2.5). Catalysed by phosphopantothenoylcysteine decarboxylase / phosphopantothenate---cysteine ligase: coaBC (LGI35_10525).
Step 3: (R)-4'-Phosphopantothenoyl-L-cysteine => Pantetheine 4'-phosphate. (R)-4'-Phosphopantothenoyl-L-cysteine <=> Pantetheine 4'-phosphate + CO2 (R03269, EC 4.1.1.36). Catalysed by phosphopantothenoylcysteine decarboxylase / phosphopantothenate---cysteine ligase: coaBC.
Step 4: Pantetheine 4'-phosphate <=> Dephospho-CoA. ATP + Pantetheine 4'-phosphate <=> Diphosphate + Dephospho-CoA (R03035, EC 2.7.7.3). Catalysed by pantetheine-phosphate adenylyltransferase: coaD (LGI35_30590).
Step 5: Dephospho-CoA => CoA. ATP + Dephospho-CoA <=> ADP + CoA (R00130, EC 2.7.1.24). Catalysed by dephospho-CoA kinase: coaE (LGI35_13665).

Pantothenate biosynthesis, valine/L-aspartate => pantothenate (module M00119, partly present)
Step 1: L-Valine <=> 3-Methyl-2-oxobutanoic acid. L-Valine + 2-Oxoglutarate <=> 3-Methyl-2-oxobutanoic acid + L-Glutamate (R01214, EC 2.6.1.42). Catalysed by branched-chain amino acid aminotransferase: LGI35_10860, LGI35_30305.
Step 2: 3-Methyl-2-oxobutanoic acid => 2-Dehydropantoate. 5,10-Methylenetetrahydrofolate + 3-Methyl-2-oxobutanoic acid + H2O <=> Tetrahydrofolate + 2-Dehydropantoate (R01226, EC 2.1.2.11). Catalysed by 3-methyl-2-oxobutanoate hydroxymethyltransferase: panB (LGI35_15205).
Step 3: 2-Dehydropantoate <=> (R)-Pantoate. (R)-Pantoate + NADP+ <=> 2-Dehydropantoate + NADPH + H+ (R02472, EC 1.1.1.169). Catalysed by 2-dehydropantoate 2-reductase: LGI35_05885, LGI35_33335, LGI35_34770.
Step 4: New starting compound: L-Aspartate => beta-Alanine. L-Aspartate <=> beta-Alanine + CO2 (R00489, EC 4.1.1.11). Catalysed by aspartate 1-decarboxylase: LGI35_37590.
Step 5: (R)-Pantoate + beta-Alanine => Pantothenate. Reaction R02473. No gene is listed for this step.

Further reactions
- 3-Aminopropanal => beta-Alanine. 3-Aminopropanal + NAD+ + H2O <=> beta-Alanine + NADH + H+ (R00904, EC 1.2.1.3). Catalysed by aldehyde dehydrogenase (NAD+): LGI35_00225, LGI35_03800, LGI35_07265, LGI35_11995, LGI35_15600, LGI35_24960, LGI35_27515, LGI35_39815.
- CoA + Apo-[acyl-carrier protein] => Acyl-carrier protein + Adenosine 3',5'-bisphosphate. CoA + Apo-[acyl-carrier protein] <=> Adenosine 3',5'-bisphosphate + Acyl-carrier protein (R01625, EC 2.7.8.7, 2.7.8.-). Catalysed by holo-[acyl-carrier protein] synthase: LGI35_26600; 4'-phosphopantetheinyl transferase: LGI35_39325.
- Pyruvate => (S)-2-Acetolactate. (S)-2-Acetolactate + CO2 <=> 2 Pyruvate (R00226, EC 2.2.1.6). Catalysed by acetolactate synthase I/II/III large subunit: LGI35_04840, LGI35_11575, LGI35_17795, LGI35_30220, LGI35_35595, LGI35_39640, LGI35_44185; acetolactate synthase I/III small subunit: ilvN (LGI35_30225).
- (S)-2-Acetolactate => (R)-2,3-Dihydroxy-3-methylbutanoate. (R)-2,3-Dihydroxy-3-methylbutanoate + NADP+ <=> (S)-2-Acetolactate + NADPH + H+ (R04439, EC 1.1.1.86). Catalysed by ketol-acid reductoisomerase: ilvC (LGI35_30230).
- (R)-2,3-Dihydroxy-3-methylbutanoate => 3-Methyl-2-oxobutanoic acid. (R)-2,3-Dihydroxy-3-methylbutanoate <=> 3-Methyl-2-oxobutanoic acid + H2O (R04441, EC 4.2.1.9). Catalysed by dihydroxy-acid dehydratase: LGI35_01185, ilvD (LGI35_25360).
- 5,6-Dihydrouracil => 3-Ureidopropionate. 5,6-Dihydrouracil + H2O <=> 3-Ureidopropionate (R02269, EC 3.5.2.2). Catalysed by dihydropyrimidinase: hydA (LGI35_34255).
- 3-Ureidopropionate => beta-Alanine. 3-Ureidopropionate + H2O <=> beta-Alanine + CO2 + Ammonia (R00905, EC 3.5.1.6). Catalysed by beta-ureidopropionase: LGI35_34235, LGI35_34250; beta-ureidopropionase / N-carbamoyl-L-amino-acid hydrolase: LGI35_19800.
- Pantetheine => Pantetheine 4'-phosphate. ATP + Pantetheine <=> ADP + Pantetheine 4'-phosphate (R02971, EC 2.7.1.33). Catalysed by type I pantothenate kinase: coaA; type III pantothenate kinase: LGI35_25205.
- N-((R)-Pantothenoyl)-L-cysteine => (R)-4'-Phosphopantothenoyl-L-cysteine. ATP + N-((R)-Pantothenoyl)-L-cysteine <=> ADP + (R)-4'-Phosphopantothenoyl-L-cysteine (R04391, EC 2.7.1.33). Catalysed by type I pantothenate kinase: coaA; type III pantothenate kinase: LGI35_25205.

Modules complete in this genome
- Valine/isoleucine biosynthesis, pyruvate => valine / 2-oxobutanoate => isoleucine (M00019)
- Coenzyme A biosynthesis, pantothenate => CoA (M00120)
